Proline biosynthesis in Vallitalea guaymasensis Ra1766G1

Genome GCF_018141425.1 (Clostridia); 3 of 4 orthologous groups present.

- ProB, Glutamate 5-kinase (COG0263; EC 2.7.2.11): HYG85_RS23465 (WP_212691662.1, 265 aa)
  L-glutamate + ATP = L-glutamyl 5-phosphate + ADP
- ProA, Gamma-glutamyl phosphate reductase (COG0014; EC 1.2.1.41): HYG85_RS23445 (WP_212691659.1, 415 aa)
  L-glutamate 5-semialdehyde + phosphate + NADP(+) = L-glutamyl 5-phosphate + NADPH + H(+)
- ProC, Pyrroline-5-carboxylate reductase (COG0345; EC 1.5.1.2): HYG85_RS24055 (WP_212691748.1, 264 aa)
  (1) L-proline + NAD(+) = (S)-1-pyrroline-5-carboxylate + NADH + 2 H(+). (2) L-proline + NADP(+) = (S)-1-pyrroline-5-carboxylate + NADPH + 2 H(+)
Not found in this genome: OCDMu (COG2423)
